Fatty acid biosynthesis in Helcobacillus massiliensis
Subsystem of 521392.9 (emmamglass/ProbioticsAndWomensHealth), a genome-scale metabolic model of Helcobacillus massiliensis. It holds 37 reactions and 18 genes.
The model file names no subsystems; reactions are grouped by the subsystem or pathway that their identifiers have in BiGG, VMH, KEGG or MetaCyc, so a group may be only a fragment of its pathway.
Identifiers like star:G3545_11115 are KEGG genes, often of other species, which seem to stand in for this genome's matching genes.

reaction | equation | compartment | EC | gene rule | PMID
rxn31257_c: (3R)-3-Hydroxypalmitoyl-[acyl-carrier-protein]:NADP+ oxidoreductase | R-3-hydroxypalmitoyl-acyl-carrierprotein- + NADP + 2 H+ ⇌ 3-oxohexadecanoyl-acp + NADPH | cytosol | 1.1.1.100, 2.3.1.85, 2.3.1.86 | star:G3545_11115 or dwd:DSCW_59070 or pmat:BBI11_09450 or ccn:H924_04030 or brw:GOP56_10450 or bgg:CFK41_08795 or brx:BH708_06150 or strd:NI25_12985 or bfa:Bfae_23470 or celz:E5225_00500 | -
rxn31276_c: 3-oxoacyl-[acyl-carrier-protein] synthase | Myristoyl-ACP + Malonyl-acyl-carrierprotein- ⇌ ACP + CO2 + 3-oxohexadecanoyl-acp | cytosol | 2.3.1.179, 2.3.1.180, 2.3.1.41 | ccn:H924_04030 or djj:COP05_05825 | -
rxn37965_c: Acetoacetyl-[Acyl-Carrier Protein] Synthase | Acetyl-ACP + Malonyl-acyl-carrierprotein- ⇌ CO2 + Acetoacetyl-ACP + ACP | cytosol | 2.3.1.179, 2.3.1.180, 2.3.1.41 | ccn:H924_04030 or djj:COP05_05825 | -
rxn31254_c: (3R)-3-Hydroxybutanoyl-[acyl-carrier protein]:NADP+ oxidoreductase | (R)-3-Hydroxybutanoyl-[acyl-carrier protein] + NADP ⇌ Acetoacetyl-ACP + NADPH | cytosol | 1.1.1.100, 2.3.1.85, 2.3.1.86 | star:G3545_11115 or dwd:DSCW_59070 or pmat:BBI11_09450 or ccn:H924_04030 or brw:GOP56_10450 or bgg:CFK41_08795 or brx:BH708_06150 or strd:NI25_12985 or bfa:Bfae_23470 or celz:E5225_00500 | -
rxn30096_c: 3-Oxoacyl-[Acyl-Carrier-Protein] Synthase Homolog | hexadecanoyl-acp + H+ + Malonyl-acyl-carrierprotein- ⇌ 3-Oxostearoyl-[acp] + CO2 + ACP | cytosol | 2.3.1.-, 2.3.1.179, 2.3.1.41 | ccn:H924_04030 or djj:COP05_05825 | -
rxn38490_c: Beta-Ketoacyl-Acp Synthetase | Dodecanoyl-ACP + Malonyl-acyl-carrierprotein- ⇌ CO2 + 3-oxotetradecanoyl-acp + ACP | cytosol | 2.3.1.179, 2.3.1.180, 2.3.1.41 | ccn:H924_04030 or djj:COP05_05825 | -
rxn38492_c: 3-Oxo-Meristoyl-[Acyl-Carrier Protein] Reductase | HMA + NADP ⇌ 3-oxotetradecanoyl-acp + NADPH | cytosol | 1.1.1.100, 2.3.1.85, 2.3.1.86 | star:G3545_11115 or dwd:DSCW_59070 or pmat:BBI11_09450 or ccn:H924_04030 or brw:GOP56_10450 or bgg:CFK41_08795 or brx:BH708_06150 or strd:NI25_12985 or bfa:Bfae_23470 or celz:E5225_00500 | -
rxn38487_c: 3-oxo-dodecanoyl-[acyl-carrier protein] synthase | Decanoyl-ACP + Malonyl-acyl-carrierprotein- ⇌ CO2 + 3-oxododecanoyl-acp + ACP | cytosol | 2.3.1.179, 2.3.1.180, 2.3.1.41 | ccn:H924_04030 or djj:COP05_05825 | -
rxn38489_c: 3-Oxo-Dodecanoyl-[Acyl-Carrier Protein] Reductase | D-3-Hydroxydodecanoyl-[acp] + NADP ⇌ 3-oxododecanoyl-acp + NADPH | cytosol | 1.1.1.100, 2.3.1.85, 2.3.1.86 | star:G3545_11115 or dwd:DSCW_59070 or pmat:BBI11_09450 or ccn:H924_04030 or brw:GOP56_10450 or bgg:CFK41_08795 or brx:BH708_06150 or strd:NI25_12985 or bfa:Bfae_23470 or celz:E5225_00500 | -
rxn30156_c: FabD | H+ + Malonyl-CoA + ACP ⇌ CoA + Malonyl-acyl-carrierprotein- | cytosol | 2.3.1.39, 2.3.1.85, 2.3.1.86 | ccn:H924_04030 or djj:COP05_05810 | -
rxn38486_c: 3-oxo-decanoyl-[acyl-carrier protein] synthase | Octanoyl-ACP + Malonyl-acyl-carrierprotein- ⇌ CO2 + 3-oxodecanoyl-acp + ACP | cytosol | 2.3.1.179, 2.3.1.180, 2.3.1.41 | ccn:H924_04030 or djj:COP05_05825 | -
rxn31255_c: (3R)-3-Hydroxydecanoyl-[acyl-carrier-protein]:NADP+ oxidoreductase | (R)-3-Hydroxydecanoyl-[acyl-carrier protein] + NADP ⇌ 3-oxodecanoyl-acp + NADPH + H+ | cytosol | 1.1.1.100, 2.3.1.85, 2.3.1.86 | star:G3545_11115 or dwd:DSCW_59070 or pmat:BBI11_09450 or ccn:H924_04030 or brw:GOP56_10450 or bgg:CFK41_08795 or brx:BH708_06150 or strd:NI25_12985 or bfa:Bfae_23470 or celz:E5225_00500 | -
rxn31225_c: 3-oxoacyl-[acyl-carrier-protein] synthase III, beta-ketoacyl-ACP synthase III / 3-ketoacyl-acyl carrier protein synthase III (KAS III) | Acetyl-CoA + ACP ⇌ CoA + Acetyl-ACP | cytosol | 2.3.1.179, 2.3.1.180, 2.3.1.38 | ccn:H924_04030 | -
rxn38482_c: 3-oxo-hexanoyl-[acyl-carrier protein] synthase | Butyryl-ACP + Malonyl-acyl-carrierprotein- ⇌ CO2 + 3-Oxohexanoyl-[acp] + ACP | cytosol | 2.3.1.179, 2.3.1.180, 2.3.1.41 | ccn:H924_04030 or djj:COP05_05825 | -
rxn38484_c: 3-Hydroxyhexanoyl-[Acyl-Carrier Protein] Reductase | D-3-Hydroxyhexanoyl-[acp] + NADP ⇌ 3-Oxohexanoyl-[acp] + NADPH | cytosol | 1.1.1.100, 2.3.1.85, 2.3.1.86 | star:G3545_11115 or dwd:DSCW_59070 or pmat:BBI11_09450 or ccn:H924_04030 or brw:GOP56_10450 or bgg:CFK41_08795 or brx:BH708_06150 or strd:NI25_12985 or bfa:Bfae_23470 or celz:E5225_00500 | -
rxn38485_c: 3-oxo-octanoyl-[acyl-carrier protein] synthase | H+ + Hexanoyl-ACP + Malonyl-acyl-carrierprotein- ⇌ CO2 + 3-oxooctanoyl-acp + ACP | cytosol | 2.3.1.179, 2.3.1.180, 2.3.1.41 | ccn:H924_04030 or djj:COP05_05825 | -
rxn31256_c: (3R)-3-Hydroxyoctanoyl-[acyl-carrier-protein]:NADP+ oxidoreductase | (R)-3-Hydroxyoctanoyl-[acyl-carrier protein] + NADP ⇌ 3-oxooctanoyl-acp + NADPH + H+ | cytosol | 1.1.1.100, 2.3.1.85, 2.3.1.86 | star:G3545_11115 or dwd:DSCW_59070 or pmat:BBI11_09450 or ccn:H924_04030 or brw:GOP56_10450 or bgg:CFK41_08795 or brx:BH708_06150 or strd:NI25_12985 or bfa:Bfae_23470 or celz:E5225_00500 | -
rxn34727_c: Fatty-Acyl-Acp Hydrolase (N-C8:0) | H2O + Octanoyl-ACP ⇌ octanoate + H+ + ACP | cytosol | 3.1.2.-, 3.1.2.14 | hhg:XM38_019620 | -
rxn34719_c: Fatty-Acyl-Acp Hydrolase (N-C10:0) | H2O + Decanoyl-ACP ⇌ Decanoate + H+ + ACP | cytosol | 3.1.2.-, 3.1.2.14 | hhg:XM38_019620 | -
rxn37968_c: 3.1.2.21-RXN | H2O + Dodecanoyl-ACP ⇌ ddca + H+ + ACP | cytosol | 3.1.2.14, 3.1.2.21 | hhg:XM38_019620 | -
rxn06033_c: Oleoyl-[acyl-carrier-protein] hydrolase | H2O + hexadecanoyl-acp ⇌ Palmitate + ACP | cytosol | 2.3.1.85, 3.1.2.14 | - | -
rxn37337_c: Acyl-Coenzyme A Ligase | Palmitate + ATP + CoA → Palmitoyl-CoA + PPi + AMP + H+ | cytosol | 6.2.1.3 | dva:DAD186_08360 or tin:Tint_1417 or djj:COP05_04885 | -
rxn25749_c: Trans Dodec-2-Enoyl-[Acp] Reductase | Dodecanoyl-ACP + NAD ⇌ (2E)-Dodecenoyl-[acp] + NADH + 2 H+ | cytosol | 1.3.1.9, 2.3.1.86 | ccn:H924_04030 | -
rxn31325_c: Fatty-Acid Synthase | D-3-Hydroxydodecanoyl-[acp] ⇌ H2O + (2E)-Dodecenoyl-[acp] | cytosol | 2.3.1.85, 2.3.1.86, 4.2.1.58 | ccn:H924_04030 | -
rxn31272_c: 2enoyl-acp reductase (c10:0) | Decanoyl-ACP + NAD ⇌ (2E)-Decenoyl-[acp] + NADH + 2 H+ | cytosol | 1.3.1.9, 2.3.1.86 | ccn:H924_04030 | -
rxn31324_c: Fatty-Acid Synthase | (R)-3-Hydroxydecanoyl-[acyl-carrier protein] ⇌ H2O + H+ + (2E)-Decenoyl-[acp] | cytosol | 2.3.1.85, 2.3.1.86, 4.2.1.58 | ccn:H924_04030 | -
rxn31323_c: Fatty-Acid Synthase | (R)-3-Hydroxyoctanoyl-[acyl-carrier protein] ⇌ (2E)-Octenoyl-[acp] + H2O | cytosol | 2.3.1.85, 2.3.1.86, 4.2.1.58 | ccn:H924_04030 | -
rxn25746_c: Trans Oct-2-Enoyl-[Acp] Reductase | Octanoyl-ACP + NAD ⇌ NADH + H+ + (2E)-Octenoyl-[acp] | cytosol | 1.3.1.9, 2.3.1.86 | ccn:H924_04030 | -
rxn31326_c: Fatty-Acid Synthase | HMA ⇌ (2E)-Tetradecenoyl-[acp] + H2O | cytosol | 2.3.1.85, 2.3.1.86, 4.2.1.59 | ccn:H924_04030 | -
rxn31275_c: C-acyltransferase(decarboxylating, oxoacyl- and enoyl-reducing) | NAD + Myristoyl-ACP ⇌ NADH + 2 H+ + (2E)-Tetradecenoyl-[acp] | cytosol | 1.3.1.9, 2.3.1.86 | ccn:H924_04030 | -
rxn31277_c: 2enoyl-acp reductase (c16:0) | NAD + hexadecanoyl-acp ⇌ (2E)-Hexadecenoyl-[acp] + NADH + H+ | cytosol | 1.3.1.9, 2.3.1.86 | ccn:H924_04030 | -
rxn31327_c: Fatty-Acid Synthase | 2 H+ + R-3-hydroxypalmitoyl-acyl-carrierprotein- ⇌ H2O + (2E)-Hexadecenoyl-[acp] | cytosol | 2.3.1.85, 2.3.1.86, 4.2.1.61 | ccn:H924_04030 | -
rxn25745_c: Trans Hex-2-Enoyl-[Acp]-Reductase | Hexanoyl-ACP + NAD ⇌ (2E)-Hexenoyl-[acp] + NADH + H+ | cytosol | 1.3.1.9, 2.3.1.86 | ccn:H924_04030 | -
rxn31322_c: Fatty-Acid Synthase | D-3-Hydroxyhexanoyl-[acp] ⇌ H2O + (2E)-Hexenoyl-[acp] | cytosol | 2.3.1.85, 2.3.1.86, 4.2.1.58 | ccn:H924_04030 | -
rxn31253_c: 2enoyl-acp reductase (c4:0) | Butyryl-ACP + NAD ⇌ But-2-enoyl-[acyl-carrier protein] + NADH + 2 H+ | cytosol | 1.3.1.9, 2.3.1.86 | ccn:H924_04030 | -
rxn31321_c: Crotonoyl-[Acyl-Carrier-Protein] Hydratase | (R)-3-Hydroxybutanoyl-[acyl-carrier protein] ⇌ H2O + But-2-enoyl-[acyl-carrier protein] | cytosol | 4.2.1.58 | ccn:H924_04030 | -
rxn38011_c: ACCOACr | ATP + Acetyl-CoA + H2CO3 → ADP + Phosphate + H+ + Malonyl-CoA | cytosol | 6.4.1.2 | kii:KocCE7_11490 or djj:COP05_03430 | -